L-cysteine biosynthesis in Parapedobacter composti

Class: Amino-acid biosynthesis. Proteins placed by automatic annotation (unreviewed entries).

Sub-pathway: L-cysteine from L-serine
Step 2 of 2: cysteine synthase (EC 2.5.1.47). Genes: SAMN05421747_1137 (A0A1I1JRW8)
  O-acetyl-L-serine + hydrogen sulfide = L-cysteine + acetate [RHEA:14829]
